Organism: Trifolium pratense
Source: MapMan bin assignment (PLAZA 5.0)

Genes assigned to this bin (1):
- TPR.G36745

MapMan bin: Nucleotide metabolism > purines > catabolism > allantoinase
Identifier: 6.1.5.7
Parent bin: Nucleotide metabolism > purines > catabolism
